Target: Cyp21a1
Organism: Rattus norvegicus (translated from human by orthology)
Evidence: text mining, prediction, high-throughput screens or automatic expansion of pathway diagrams; not curated as such by hand
Identifier: F1LRG0

Text-mined or predicted regulation:
Nr4a1 (Nuclear receptor subfamily 4 group A member 1) induces transcription of Cyp21a1 [ExTRI; PMID 8380897]
Nr4a2 induces transcription of Cyp21a1 [GEREDB; PMID 7623827]
Transcription factors without a cited paper, each regulates transcription of Cyp21a1: Sp1 [RegNetwork, TRED, DoRothEA confidence D]